# Fbxo34
Organism: Rattus norvegicus (translated from human by orthology)
Evidence: text mining, prediction, high-throughput screens or automatic expansion of pathway diagrams; not curated as such by hand
Identifier: A0A0G2JV06

Text-mined or predicted regulation:
Transcription factors without a cited paper, each regulates transcription of Fbxo34: A0A8I5ZMQ8 [ENCODE-proximal, HOCOMOCO, JASPAR, PAZAR, DoRothEA confidence C]; A6IHU9, Esr1, Ets1, Fos, Foxa1, Gata2, Gata3, Runx1, Tfap2c [PAZAR, DoRothEA confidence D]; E2f4 [HOCOMOCO, JASPAR, PAZAR, DoRothEA confidence C]; Egr1 [HOCOMOCO, PAZAR, DoRothEA confidence C]; Elf5 [ReMap, DoRothEA confidence D]; Spi1 [ENCODE-proximal, HOCOMOCO, PAZAR, DoRothEA confidence C]